Organism: Nocardia nova. Proteins placed by automatic annotation (unreviewed entries).

Sub-pathway: D-ribose 5-phosphate from beta-D-ribopyranose
Step 2 of 2: ribokinase (EC 2.7.1.15). Genes: rbsK (C5F51_30115, A0A2S5ZXW9)
  D-ribose + ATP = D-ribose 5-phosphate + ADP + H(+) [RHEA:13697]

Pathway: D-ribose degradation (carbohydrate metabolism) in Nocardia nova.
